Pathway: Alanine, aspartate and glutamate metabolism - Aristophania vespae
KEGG pathway bomb00250
Organism: Aristophania vespae (Prokaryotes > Bacteria > Alphaproteobacteria > Aristophania)
Projected from a reference pathway through KEGG orthologs, so not all of it need apply to this organism.
Class: Metabolism > Amino acid metabolism

Reactions:
* Succinate semialdehyde => Succinate. Succinate semialdehyde + NAD+ + H2O <=> Succinate + NADH + H+ (R00713, EC 1.2.1.16). Catalysed by succinate-semialdehyde dehydrogenase / glutarate-semialdehyde dehydrogenase: GT348_06040.
* Succinate semialdehyde => Succinate. Succinate semialdehyde + NADP+ + H2O <=> Succinate + NADPH + H+ (R00714, EC 1.2.1.16, 1.2.1.79). Catalysed by succinate-semialdehyde dehydrogenase / glutarate-semialdehyde dehydrogenase: GT348_06040.
* L-Glutamate <=> Ammonia + 2-Oxoglutarate. L-Glutamate + NADP+ + H2O <=> 2-Oxoglutarate + Ammonia + NADPH + H+ (R00248, EC 1.4.1.13). Catalysed by glutamate synthase (NADPH) small chain: GT348_02920.
* L-Glutamine + 2-Oxoglutarate => L-Glutamate. 2 L-Glutamate + NADP+ <=> L-Glutamine + 2-Oxoglutarate + NADPH + H+ (R00114, EC 1.4.1.13). Catalysed by glutamate synthase (NADPH) small chain: GT348_02920.
* L-Glutamate => L-Glutamine. ATP + L-Glutamate + Ammonia <=> ADP + Orthophosphate + L-Glutamine (R00253, EC 6.3.1.2). Catalysed by glutamine synthetase: glnA (GT348_08620).
* L-Glutamine => Ammonia + L-Glutamate. L-Glutamine + H2O <=> L-Glutamate + Ammonia (R00256, EC 3.5.1.2, 6.3.5.5). Catalysed by carbamoyl-phosphate synthase large subunit: carB (GT348_06010); carbamoyl-phosphate synthase small subunit: carA (GT348_06005); phosphoribosylformylglycinamidine synthase subunit PurQ / glutaminase: purQ (GT348_03690).
* L-Glutamine => Carbamoyl phosphate. 2 ATP + L-Glutamine + HCO3- + H2O <=> 2 ADP + Orthophosphate + L-Glutamate + Carbamoyl phosphate (R00575, EC 6.3.5.5). Catalysed by carbamoyl-phosphate synthase large subunit: carB; carbamoyl-phosphate synthase small subunit: carA.
* L-Glutamine => 5-Phosphoribosylamine. 5-Phosphoribosylamine + Diphosphate + L-Glutamate <=> L-Glutamine + 5-Phospho-alpha-D-ribose 1-diphosphate + H2O (R01072, EC 2.4.2.14). Catalysed by amidophosphoribosyltransferase: GT348_02010.
* (S)-1-Pyrroline-5-carboxylate <=> L-Glutamate. (S)-1-Pyrroline-5-carboxylate + NAD+ + 2 H2O <=> L-Glutamate + NADH + H+ (R00707, EC 1.2.1.88). Catalysed by RHH-type transcriptional regulator, proline utilization regulon repressor / proline dehydrogenase / delta 1-pyrroline-5-carboxylate dehydrogenase: putA (GT348_00810).
* (S)-1-Pyrroline-5-carboxylate <=> L-Glutamate. (S)-1-Pyrroline-5-carboxylate + NADP+ + 2 H2O <=> L-Glutamate + NADPH + H+ (R00708, EC 1.2.1.88). Catalysed by RHH-type transcriptional regulator, proline utilization regulon repressor / proline dehydrogenase / delta 1-pyrroline-5-carboxylate dehydrogenase: putA.
* L-Alanine <=> Pyruvate. L-Alanine + 2-Oxoglutarate <=> Pyruvate + L-Glutamate (R00258, EC 2.6.1.2). Catalysed by alanine-synthesizing transaminase: GT348_03395.
* L-Aspartate <=> Oxaloacetate. L-Aspartate + 2-Oxoglutarate <=> Oxaloacetate + L-Glutamate (R00355, EC 2.6.1.1). Catalysed by aspartate aminotransferase: GT348_05465.
* L-Aspartate => Oxaloacetate. L-Aspartate + H2O + Oxygen <=> Oxaloacetate + Ammonia + Hydrogen peroxide (R00357, EC 1.4.3.16). Catalysed by L-aspartate oxidase: GT348_05815.
* L-Aspartate => L-Alanine. L-Aspartate <=> L-Alanine + CO2 (R00397, EC 4.1.1.12). Catalysed by aspartate 4-decarboxylase: GT348_07755.
* L-Asparagine => L-Aspartate. L-Asparagine + H2O <=> L-Aspartate + Ammonia (R00485, EC 3.5.1.1). Catalysed by L-asparaginase: GT348_07750.
* L-Aspartate => N6-(1,2-Dicarboxyethyl)-AMP. GTP + IMP + L-Aspartate <=> GDP + Orthophosphate + N6-(1,2-Dicarboxyethyl)-AMP (R01135, EC 6.3.4.4). Catalysed by adenylosuccinate synthase: GT348_00485.
* N6-(1,2-Dicarboxyethyl)-AMP => Fumarate. N6-(1,2-Dicarboxyethyl)-AMP <=> Fumarate + AMP (R01083, EC 4.3.2.2). Catalysed by adenylosuccinate lyase: GT348_03670.
* L-Aspartate => N-Carbamoyl-L-aspartate. Carbamoyl phosphate + L-Aspartate <=> Orthophosphate + N-Carbamoyl-L-aspartate (R01397, EC 2.1.3.2). Catalysed by aspartate carbamoyltransferase catalytic subunit: GT348_01615.
* L-Aspartate => N-(L-Arginino)succinate. ATP + L-Citrulline + L-Aspartate <=> AMP + Diphosphate + N-(L-Arginino)succinate (R01954, EC 6.3.4.5). Catalysed by argininosuccinate synthase: GT348_05695.
* N-(L-Arginino)succinate => Fumarate. N-(L-Arginino)succinate <=> Fumarate + L-Arginine (R01086, EC 4.3.2.1). Catalysed by argininosuccinate lyase: argH (GT348_04705).
